# Starch and sucrose metabolism - Enterobacter dykesii
KEGG pathway edy00500
Organism: Enterobacter dykesii (Prokaryotes > Bacteria > Enterobacteria > Enterobacter)
Genes are placed on KEGG's reference pathway by orthology. The organism may not use every step.
Class: Metabolism > Carbohydrate metabolism

[Trehalose biosynthesis, D-glucose-1P => trehalose (module M00565, complete in this genome)]
Step 1: D-Glucose 1-phosphate => ADP-glucose. ATP + D-Glucose 1-phosphate <=> Diphosphate + ADP-glucose (R00948, EC 2.7.7.27). Catalysed by glucose-1-phosphate adenylyltransferase: glgC (F0320_20140).
Step 2: ADP-glucose => Amylose. ADP-glucose + Amylose <=> ADP + Amylose (R02421, EC 2.4.1.21). Catalysed by starch synthase: glgA (F0320_20135).
Step 3: Amylose <=> Starch (R02110, EC 2.4.1.18). Catalysed by 1,4-alpha-glucan branching enzyme: glgB (F0320_20150).
Step 4: Starch => Maltodextrin. Starch + n H2O <=> (n+1) Maltodextrin (R11261, EC 3.2.1.68). Catalysed by isoamylase: glgX (F0320_10920).
Step 5: Maltodextrin <=> 1-alpha-D-[(1->4)-alpha-D-Glucosyl](n-1)-alpha-D-glucopyranoside (R01824, EC 5.4.99.15). Catalysed by (1->4)-alpha-D-glucan 1-alpha-D-glucosylmutase: treY (F0320_10925).
Step 6: 1-alpha-D-[(1->4)-alpha-D-Glucosyl](n-1)-alpha-D-glucopyranoside => alpha,alpha-Trehalose. 1-alpha-D-[(1->4)-alpha-D-Glucosyl](n-1)-alpha-D-glucopyranoside + H2O <=> alpha,alpha-Trehalose + Maltodextrin (R11256, EC 3.2.1.141). Catalysed by maltooligosyltrehalose trehalohydrolase: treZ (F0320_10930).

[Glycogen degradation, glycogen => glucose-6P (module M00855, complete in this genome)]
Step 1: Starch => D-Glucose 1-phosphate. Starch + Orthophosphate <=> Amylose + D-Glucose 1-phosphate (R02111, EC 2.4.1.1). Catalysed by glycogen phosphorylase: malP (F0320_20100), glgP (F0320_20130); 4-alpha-glucanotransferase: malQ (F0320_20095); glycogen debranching enzyme: glgX (F0320_20145).
Step 2: D-Glucose 1-phosphate <=> D-Glucose 6-phosphate (R08639, EC 5.4.2.2). Catalysed by phosphoglucomutase: pgm (F0320_05790).

[Further reactions]
- D-Glucose 1-phosphate => UDP-glucose. UTP + D-Glucose 1-phosphate <=> Diphosphate + UDP-glucose (R00289, EC 2.7.7.9). Catalysed by UTP--glucose-1-phosphate uridylyltransferase: galU (F0320_12275), galF (F0320_14120).
- D-Glucose => D-Glucose 6-phosphate. ATP + D-Glucose <=> ADP + D-Glucose 6-phosphate (R00299, EC 2.7.1.2). Catalysed by glucokinase: glk (F0320_15460).
- alpha,alpha-Trehalose => D-Glucose. alpha,alpha-Trehalose + H2O <=> 2 D-Glucose (R00010, EC 3.2.1.28). Catalysed by alpha,alpha-trehalase: F0320_12760, F0320_20445.
- beta-D-Glucose 1-phosphate <=> D-Glucose 6-phosphate (R11310, EC 5.4.2.6). Catalysed by beta-phosphoglucomutase: pgmB (F0320_11745).
- D-Glucose 6-phosphate <=> D-Fructose 6-phosphate (R00771, EC 5.3.1.9). Catalysed by glucose-6-phosphate isomerase: pgi (F0320_01130).
- UDP-glucose + D-Glucose 6-phosphate => alpha,alpha'-Trehalose 6-phosphate. UDP-glucose + alpha-D-Glucose 6-phosphate <=> UDP + alpha,alpha'-Trehalose 6-phosphate (R02737, EC 2.4.1.15). Catalysed by trehalose 6-phosphate synthase: otsA (F0320_13350).
- alpha,alpha'-Trehalose 6-phosphate => D-Glucose + D-Glucose 6-phosphate. H2O + alpha,alpha'-Trehalose 6-phosphate <=> D-Glucose + D-Glucose 6-phosphate (R00837, EC 3.2.1.122, 3.2.1.93). Catalysed by trehalose-6-phosphate hydrolase: treC (F0320_02300); maltose-6'-phosphate glucosidase: F0320_00075, F0320_16020.
- alpha,alpha'-Trehalose 6-phosphate => alpha,alpha-Trehalose. alpha,alpha'-Trehalose 6-phosphate + H2O <=> alpha,alpha-Trehalose + Orthophosphate (R02778, EC 3.1.3.12). Catalysed by trehalose 6-phosphate phosphatase: otsB (F0320_13355).
- alpha,alpha-Trehalose => alpha,alpha'-Trehalose 6-phosphate. alpha,alpha-Trehalose + Protein N(pi)-phospho-L-histidine <=> alpha,alpha'-Trehalose 6-phosphate + Protein histidine (R02780, EC 2.7.1.201). Catalysed by sugar PTS system EIIA component: crr (F0320_15595); trehalose PTS system EIIBC or EIIBCA component: treB (F0320_02305).
- Cellobiose => D-Glucose. Cellobiose + H2O <=> 2 D-Glucose (R00306, EC 3.2.1.21). Catalysed by beta-glucosidase: bglX (F0320_14510).
- Cellobiose => 6-Phospho-beta-D-glucosyl-(1,4)-D-glucose. Protein N(pi)-phospho-L-histidine + Cellobiose <=> Protein histidine + 6-Phospho-beta-D-glucosyl-(1,4)-D-glucose (R11172, EC 2.7.1.205). Catalysed by cellobiose PTS system EIIA component: F0320_00185, F0320_00955, chbA (F0320_08565); cellobiose PTS system EIIB component: F0320_00200, F0320_00960, chbB (F0320_08555), F0320_10180; cellobiose PTS system EIIC component: F0320_00195, F0320_02765, F0320_06425, chbC (F0320_08560), celB (F0320_15780).
- 6-Phospho-beta-D-glucosyl-(1,4)-D-glucose => D-Glucose 6-phosphate + D-Glucose. 6-Phospho-beta-D-glucosyl-(1,4)-D-glucose + H2O <=> D-Glucose + D-Glucose 6-phosphate (R00839, EC 3.2.1.86). Catalysed by 6-phospho-beta-glucosidase: F0320_08575; 6-phospho-beta-glucosidase: F0320_00190, F0320_06420, ascB (F0320_14550), F0320_15810, F0320_17005, bglA (F0320_17720).
- Cellodextrin => Cellobiose + D-Glucose. Cellodextrin + (n-2) H2O <=> (n-2) D-Glucose + Cellobiose (R02887, EC 3.2.1.21). Catalysed by beta-glucosidase: bglX.
- Starch <=> Dextrin + Maltose (R02112, EC 3.2.1.1). Catalysed by alpha-amylase: F0320_00690, amyA (F0320_13565); maltose alpha-D-glucosyltransferase / alpha-amylase: F0320_10470.
- Maltose => D-Glucose. Maltose + H2O <=> 2 D-Glucose (R00028, EC 3.2.1.20). Catalysed by alpha-glucosidase: malZ (F0320_04395), F0320_06445.
- Maltose <=> alpha,alpha-Trehalose (R01557, EC 5.4.99.16). Catalysed by maltose alpha-D-glucosyltransferase / alpha-amylase: F0320_10470.
- Maltose => Maltose 6'-phosphate. Protein N(pi)-phospho-L-histidine + Maltose <=> Protein histidine + Maltose 6'-phosphate (R04111, EC 2.7.1.208). Catalysed by alpha-glucoside PTS system EIICB component: F0320_00070; sugar PTS system EIIA component: crr; maltose/glucose PTS system EIICB component: malX (F0320_09210), F0320_16015, F0320_17270.
- Maltose 6'-phosphate => D-Glucose + D-Glucose 6-phosphate. H2O + Maltose 6'-phosphate <=> D-Glucose + D-Glucose 6-phosphate (R00838, EC 3.2.1.122). Catalysed by maltose-6'-phosphate glucosidase: F0320_00075, F0320_16020.
- Maltose => D-Glucose + Amylose. Amylose + n D-Glucose <=> n Maltose (R05196, EC 2.4.1.25). Catalysed by 4-alpha-glucanotransferase: malQ.
- Maltodextrin => Maltose. Maltodextrin + H2O <=> Maltose (R11262, EC 3.2.1.1). Catalysed by alpha-amylase: F0320_00690, amyA; maltose alpha-D-glucosyltransferase / alpha-amylase: F0320_10470.
- Sucrose => D-Glucose + D-Fructose. Sucrose + H2O <=> D-Fructose + D-Glucose (R00801, EC 3.2.1.20, 3.2.1.26). Catalysed by alpha-glucosidase: malZ, F0320_06445; beta-fructofuranosidase: F0320_11020, F0320_14415.
- D-Fructose => D-Fructose 6-phosphate. ATP + D-Fructose <=> ADP + D-Fructose 6-phosphate (R00760, EC 2.7.1.4). Catalysed by fructokinase: mak (F0320_04360), F0320_11035.
- Sucrose => Sucrose 6-phosphate. Sucrose + Protein N(pi)-phospho-L-histidine <=> Sucrose 6-phosphate + Protein histidine (R00811, EC 2.7.1.211). Catalysed by sucrose PTS system EIIBCA or EIIBC component: F0320_11025, F0320_16170.
- Sucrose 6-phosphate => D-Fructose + D-Glucose 6-phosphate. Sucrose 6-phosphate + H2O <=> D-Fructose + D-Glucose 6-phosphate (R03921, EC 3.2.1.26). Catalysed by beta-fructofuranosidase: F0320_11020, F0320_14415.
- UDP-glucose => Cellulose. UDP-glucose + Cellulose <=> UDP + Cellulose (R02889, EC 2.4.1.12). Catalysed by cellulose synthase (UDP-forming): bcsA (F0320_20525).
- beta-D-Glucoside => D-Glucose. beta-D-Glucoside + H2O <=> D-Glucose + ROH (R03527, EC 3.2.1.21). Catalysed by beta-glucosidase: bglX.

[Modules complete in this genome]
- Trehalose biosynthesis, D-glucose-1P => trehalose (M00565)
- Glycogen degradation, glycogen => glucose-6P (M00855)
- Glycogen biosynthesis, glucose-1P => glycogen/starch (M00854)
